One subsystem of EMBL GEMs Halarsenatibacter silvermanii SLAS 1, a genome-scale metabolic model of Halarsenatibacter silvermanii SLAS 1: 18 reactions and 11 genes.
The model file names no subsystems; reactions are grouped by the subsystem or pathway that their identifiers have in BiGG, VMH, KEGG or MetaCyc, so a group may be only a fragment of its pathway.

1. Cadmium (+2) transport in via permease (no H+)
   Cadmium [periplasm] → Cadmium [cytosol]
   Genes: WP_089758365.1 or WP_089761843.1

2. Chloride transport out via proton antiport (2:1) (periplasm)
   H+ [cytosol] + 2 Chloride [periplasm] → 2 Chloride [cytosol] + H+ [periplasm]
   Genes: WP_089760381.1

3. Copper transport in via permease (no H+)
   Cu2+ [periplasm] → Cu2+ [cytosol]
   Genes: WP_089758365.1 or WP_089761843.1

4. Iron (II) transport via ABC system (periplasm)
   ATP [cytosol] + H2O [cytosol] + Fe2+ [periplasm] → ADP [cytosol] + Fe2+ [cytosol] + H+ [cytosol] + Phosphate [cytosol]
   Genes: WP_089761933.1 or WP_089762481.1

5. Iron (II) transport in via proton symport (periplasm)
   Fe2+ [periplasm] + H+ [periplasm] → Fe2+ [cytosol] + H+ [cytosol]
   Genes: WP_089760679.1

6. Iron (+2) transport in via permease (no H+)
   Fe2+ [periplasm] → Fe2+ [cytosol]
   Genes: WP_089758365.1 or WP_089761843.1

7. Potassium transport in via proton symport (periplasm)
   H+ [periplasm] + Potassium [periplasm] → H+ [cytosol] + Potassium [cytosol]
   Genes: WP_089760614.1

8. Magnesium (Mg+2) ABC transporter (ubtake, periplasm), EC 3.6.3.2
   ATP [cytosol] + H2O [cytosol] + Magnesium [periplasm] → ADP [cytosol] + H+ [cytosol] + Magnesium [cytosol] + Phosphate [cytosol]
   Genes: WP_089757562.1 or WP_089761024.1

9. Manganese transport in via permease (no H+)
   Mn2+ [periplasm] → Mn2+ [cytosol]
   Genes: WP_089758365.1 or WP_089761843.1

10. Molybdate transport via ABC system (periplasm), EC 3.6.3.29
   ATP [cytosol] + H2O [cytosol] + Molybdate [periplasm] → ADP [cytosol] + H+ [cytosol] + Molybdate [cytosol] + Phosphate [cytosol]

11. Sodium transport out via proton antiport (cytoplasm to periplasm)
   Sodium [cytosol] + H+ [periplasm] → H+ [cytosol] + Sodium [periplasm]
   Genes: WP_089758891.1

12. Ammonia reversible transport (periplasm)
   Ammonium [periplasm] ⇌ Ammonium [cytosol]
   Genes: none (spontaneous)

13. Nickle (Ni+2) transport out via proton antiport (periplasm)
   Nickel [cytosol] + H+ [periplasm] → H+ [cytosol] + Nickel [periplasm]

14. Sulfate transport in via proton symport (periplasm to cytoplasm)
   H+ [periplasm] + Sulfate [periplasm] → H+ [cytosol] + Sulfate [cytosol]

15. Cobalt (Co+2) transport out via proton antiport (periplasm)
   Co2+ [cytosol] + H+ [periplasm] → H+ [cytosol] + Co2+ [periplasm]

16. Cobalt transport in via permease (no H+)
   Co2+ [periplasm] → Co2+ [cytosol]
   Genes: WP_089758365.1 or WP_089761843.1

17. Zinc (Zn+2) ABC transporter, efflux (periplasm), EC 3.6.3.5
   ATP [cytosol] + H2O [cytosol] + Zinc [cytosol] → ADP [cytosol] + H+ [cytosol] + Phosphate [cytosol] + Zinc [periplasm]
   Genes: WP_089761195.1

18. Zinc transport in via permease (no H+)
   Zinc [periplasm] → Zinc [cytosol]
   Genes: WP_089758365.1 or WP_089761843.1

Genes: WP_089758365.1, WP_089761843.1, WP_089760381.1, WP_089761933.1, WP_089762481.1, WP_089760679.1, WP_089760614.1, WP_089757562.1, WP_089761024.1, WP_089758891.1, WP_089761195.1

Subsystem: Inorganic Ion Transport and Metabolism